Organism: Hordeum vulgare
Source: MapMan bin assignment (PLAZA 5.0)

Genes assigned to this bin (1):
- Horvu_MOREX_5H01G661600

MapMan bin: Protein biosynthesis > organelle machinery > plastidial ribosome > large ribosomal subunit proteome > component psRPL17
Identifier: 17.7.2.1.15
Parent bin: Protein biosynthesis > organelle machinery > plastidial ribosome > large ribosomal subunit proteome
